Pathway: flurbiprofen pharmacodynamics pathway
Species: Rattus rattus
Database: Rat Genome Database Pathway Ontology annotations
Description: The pathway of flurbiprofen-target interaction and of the biochemical or physiological responses to drug. The drug is used in the treatment of arthritis and dental pain and also as a pre-operative solution.  Genetic variations can cause differences in the response of the organism to the drug.
Identifier: PW:0002524
Parent terms: is a flurbiprofen drug pathway
Evidence codes: ISO sequence orthology

Genes annotated directly: ISO from SMPDB (18):
Alox12, Alox12b, Alox15b, Alox5, Ephx2, Ggt1, Gpx1, LOC116890905, LOC116896241, Lta4h, Ltc4s, Prxl2b, Ptgds, Ptges, Ptgis, Ptgs1, Ptgs2, Tbxas1
